Organism: Escherichia coli (strain SMS-3-5 / SECEC)
Category: Metabolite Pathway / Metabolic
Propagated by homology from SMP0002075

Description
The degradation of deoxycytidine starts with deoxycytidine being introduced into the cytosol through either a nupG or nupC symporter. Once inside, it can can be degrade through water,a hydrogen ion and a deoxycytidien deaminsa resultin in the release of a ammonium and a a deoxyuridine. The deoxyuridine is then degraded through a uracil phosphorylase resulting in the release of a deoxyribose 1-phosphate and a uracil. The degradation of thymidine starts with thymidine being introduced into the cytosol through either a nupG or nupC symporter. Thymidine is then degrades through a phosphorylase resulting in the release of a thymine and a deoxyribose 1-phosphate.

Compounds and other labels in the diagram
Ammonium; Deoxycytidine; Deoxyribose 1-phosphate; Deoxyuridine; Protein; Thymidine; Thymine; Uracil

Pathway: Pyrimidine Deoxyribonucleosides Degradation (SMP0646133)